Organism: Maridesulfovibrio salexigens DSM 2638, genome GCF_000023445.1 (Thermodesulfobacteriota); 17 of 23 orthologous groups of one pathway present.

- AroGA, 3-deoxy-D-arabino-heptulosonate 7-phosphate (DAHP) synthase (COG2876; EC 2.5.1.54): DESAL_RS04025 (WP_015850691.1, 363 aa)
- AroB, 3-dehydroquinate synthetase (COG0337; EC 4.2.3.4): DESAL_RS04030 (WP_015850692.1, 362 aa)
- AroQ, 3-dehydroquinate dehydratase (COG0757; EC 4.2.1.10): DESAL_RS09490 (WP_015851771.1, 151 aa)
- AroE, Shikimate 5-dehydrogenase (COG0169; EC 1.1.1.25): DESAL_RS19455 (WP_015853683.1, 272 aa)
- AroK, Shikimate kinase (COG0703; EC 2.7.1.71): DESAL_RS03190 (WP_015850521.1, 184 aa), DESAL_RS05315 (WP_015850938.1, 176 aa), DESAL_RS16300 (WP_015853072.1, 174 aa)
- AroA, 5-enolpyruvylshikimate-3-phosphate synthase (COG0128; EC 2.5.1.19): DESAL_RS01165 (WP_012765820.1, 546 aa), DESAL_RS15525 (WP_015852930.1, 444 aa)
- AroC, Chorismate synthase (COG0082; EC 4.2.3.5): DESAL_RS05320 (WP_015850939.1, 350 aa)
- PheA, Chorismate mutase (COG1605; EC 5.4.99.5): DESAL_RS01165 (WP_012765820.1, 546 aa), DESAL_RS04025 (WP_015850691.1, 363 aa), DESAL_RS15530 (WP_015852931.1, 367 aa)
- PheA2, Prephenate dehydratase (COG0077; EC 4.2.1.51): DESAL_RS15530 (WP_015852931.1, 367 aa)
- TyrA, Prephenate dehydrogenase (COG0287; EC 1.3.1.12): DESAL_RS15520 (WP_015852929.1, 258 aa)
- TrpE, Anthranilate/para-aminobenzoate synthases component I (COG0147): DESAL_RS05520 (WP_245543790.1, 406 aa), DESAL_RS15515 (WP_015852928.1, 471 aa)
- PabA, Anthranilate/para-aminobenzoate synthase component II (glutamine amidotransferase) (COG0512): DESAL_RS05515 (WP_015850981.1, 183 aa), DESAL_RS15510 (WP_015852927.1, 190 aa)
- TrpD, Anthranilate phosphoribosyltransferase glycosyltransferase domain (COG0547; EC 2.4.2.18): DESAL_RS15505 (WP_015852926.1, 329 aa)
- TrpF, Phosphoribosylanthranilate isomerase (COG0135; EC 5.3.1.24): DESAL_RS15495 (WP_015852924.1, 205 aa)
- TrpC, Indole-3-glycerol phosphate synthase (COG0134; EC 4.1.1.48): DESAL_RS15500 (WP_015852925.1, 259 aa)
- TrpA, Tryptophan synthase alpha chain (COG0159; EC 4.2.1.20): DESAL_RS15485 (WP_015852922.1, 255 aa)
- TrpB, Tryptophan synthase beta chain (COG0133; EC 4.2.1.20): DESAL_RS15240 (WP_015852878.1, 403 aa), DESAL_RS15490 (WP_015852923.1, 392 aa)
Not found in this genome: AroG1 (COG0722), AroG2 (COG3200), AroD (COG0710), AroK2 (COG1685), AroH (COG4401), TrpB2 (COG1350)

Pathway or system: Aromatic amino acid biosynthesis.
